UDP-N-acetyl-alpha-D-glucosamine biosynthesis in Macleaya cordata

Class: Nucleotide-sugar biosynthesis. Proteins placed by automatic annotation (unreviewed entries).

Sub-pathway: N-acetyl-alpha-D-glucosamine 1-phosphate from alpha-D-glucosamine 6-phosphate (route I)
Step 1 of 2: glucosamine-phosphate N-acetyltransferase (EC 2.3.1.4). Genes: BVC80_1751g155 (A0A200QHJ8)
  D-glucosamine 6-phosphate + acetyl-CoA = N-acetyl-D-glucosamine 6-phosphate + CoA + H(+) [RHEA:10292]
Step 2 of 2: phosphoacetylglucosamine mutase (EC 5.4.2.3). Genes: BVC80_8921g20 (A0A200PW98)
  N-acetyl-alpha-D-glucosamine 1-phosphate = N-acetyl-D-glucosamine 6-phosphate [RHEA:23804]

Not placed at a step:
Other members. Genes: BVC80_8923g19 (A0A200PVI7)
